A KEGG organism pathway
Organism: Bacillus pacificus (Prokaryotes > Bacteria > Bacilli > Bacillus)
The steps and any description are KEGG's general ones. This genome's genes are matched to them by orthology.
Only part of this genome's gene assignments is listed here.

## Reactions
* L-Tyrosine <=> 3-(4-Hydroxyphenyl)pyruvate. L-Tyrosine + 2-Oxoglutarate <=> 3-(4-Hydroxyphenyl)pyruvate + L-Glutamate (R00734, EC 2.6.1.1, 2.6.1.9). Catalysed by aspartate aminotransferase: aspB (LMD38_18625); histidinol-phosphate aminotransferase: hisC (LMD38_12330), hisC (LMD38_18760).
* Prephenate => 3-(4-Hydroxyphenyl)pyruvate. Prephenate + NAD+ <=> 3-(4-Hydroxyphenyl)pyruvate + CO2 + NADH + H+ (R01728, EC 1.3.1.12). Catalysed by prephenate dehydrogenase: tyrA (LMD38_12335).

The pathway described above: Novobiocin biosynthesis - Bacillus pacificus
KEGG pathway bpac00401
Class: Metabolism > Biosynthesis of other secondary metabolites
